Menaquinone biosynthesis in Microvirga makkahensis

Class: Quinol/quinone metabolism. Proteins placed by automatic annotation (unreviewed entries).

Sub-pathway: menaquinol from 1,4-dihydroxy-2-naphthoate
Step 2 of 2: demethylmenaquinone methyltransferase (EC 2.1.1.163); 2-methoxy-6-polyprenyl-1,4-benzoquinol methylase (EC 2.1.1.201). Genes: ubiE (GR328_11125, A0A7X3SPC6)
  a 2-demethylmenaquinol + S-adenosyl-L-methionine = a menaquinol + S-adenosyl-L-homocysteine + H(+) [RHEA:42640]
  a 2-methoxy-6-(all-trans-polyprenyl)benzene-1,4-diol + S-adenosyl-L-methionine = a 5-methoxy-2-methyl-3-(all-trans-polyprenyl)benzene-1,4-diol + S-adenosyl-L-homocysteine + H(+) [RHEA:28286]
